Protein modification > phosphorylation > TKL protein kinase superfamily > receptor-like protein kinase (RLCK-IV)
Dioscorea dumetorum, MapMan bin assignment (PLAZA 5.0)

Identifier: 18.4.1.34
Parent bin: Protein modification > phosphorylation > TKL protein kinase superfamily

Genes assigned to this bin (9):
DDU171G0093 DDU364G0009 DDU407G0157 DDU500G0260 DDU596G0011 DDU602G0047 DDU775G0117 DDU895G0019 DDU914G0095
